# Gorai.001G273500 targets

Organism: Gossypium raimondii
Source: PlantRegMap
Method: promoter scan with the factor's binding motif, no further support

Genes with the motif in their promoter (916):
Gorai.001G003100, Gorai.001G010100, Gorai.001G013800, Gorai.001G014500, Gorai.001G015200, Gorai.001G016900, Gorai.001G017600, Gorai.001G017700, Gorai.001G020400, Gorai.001G021500, Gorai.001G024800, Gorai.001G040000, Gorai.001G048100, Gorai.001G048400, Gorai.001G048600, Gorai.001G051100, Gorai.001G053100, Gorai.001G055500, Gorai.001G064500, Gorai.001G068200, Gorai.001G070300, Gorai.001G070800, Gorai.001G071000, Gorai.001G077600, Gorai.001G084300,
Gorai.001G087800, Gorai.001G089600, Gorai.001G096200, Gorai.001G101600, Gorai.001G106000, Gorai.001G108900, Gorai.001G110700, Gorai.001G113400, Gorai.001G116600, Gorai.001G122000, Gorai.001G130200, Gorai.001G133300, Gorai.001G134700, Gorai.001G138300, Gorai.001G145100, Gorai.001G151200, Gorai.001G159100, Gorai.001G160700, Gorai.001G162100, Gorai.001G166800, Gorai.001G169200, Gorai.001G170200, Gorai.001G174800, Gorai.001G178700, Gorai.001G180500,
Gorai.001G186300, Gorai.001G187100, Gorai.001G187700, Gorai.001G200200, Gorai.001G200500, Gorai.001G200700, Gorai.001G210200, Gorai.001G215800, Gorai.001G221500, Gorai.001G223900, Gorai.001G228700, Gorai.001G242700, Gorai.001G242800, Gorai.001G244500, Gorai.001G246600, Gorai.001G250600, Gorai.001G252100, Gorai.001G252500, Gorai.001G252700, Gorai.001G253700, Gorai.001G255100, Gorai.001G260800, Gorai.001G263200, Gorai.001G269500, Gorai.001G270300,
Gorai.001G270400, Gorai.001G271800, Gorai.001G273700, Gorai.001G273900, Gorai.002G001900, Gorai.002G007900, Gorai.002G012800, Gorai.002G016400, Gorai.002G024200, Gorai.002G034400, Gorai.002G037700, Gorai.002G039800, Gorai.002G042400, Gorai.002G048900, Gorai.002G049700, Gorai.002G049900, Gorai.002G050100, Gorai.002G051600, Gorai.002G061900, Gorai.002G062500, Gorai.002G064600, Gorai.002G064700, Gorai.002G078000, Gorai.002G080500, Gorai.002G083200,
Gorai.002G088700, Gorai.002G115400, Gorai.002G116700, Gorai.002G117300, Gorai.002G119100, Gorai.002G119200, Gorai.002G124800, Gorai.002G126900, Gorai.002G132100, Gorai.002G132900, Gorai.002G135700, Gorai.002G145700, Gorai.002G147500, Gorai.002G157100, Gorai.002G157700, Gorai.002G157800, Gorai.002G159000, Gorai.002G159800, Gorai.002G160600, Gorai.002G167200, Gorai.002G167300, Gorai.002G169500, Gorai.002G180300, Gorai.002G182500, Gorai.002G184800,
Gorai.002G192500, Gorai.002G204000, Gorai.002G204300, Gorai.002G204600, Gorai.002G205300, Gorai.002G206500, Gorai.002G213300, Gorai.002G215300, Gorai.002G217600, Gorai.002G226500, Gorai.002G231100, Gorai.002G233400, Gorai.002G241300, Gorai.002G241700, Gorai.002G243100, Gorai.002G247500, Gorai.002G248000, Gorai.002G250500, Gorai.002G252500, Gorai.002G252600, Gorai.002G256500, Gorai.002G259100, Gorai.002G260700, Gorai.002G265400, Gorai.002G267500,
Gorai.002G267600, Gorai.002G267800, Gorai.003G000400, Gorai.003G001200, Gorai.003G004500, Gorai.003G018000, Gorai.003G018800, Gorai.003G021600, Gorai.003G021900, Gorai.003G022400, Gorai.003G022500, Gorai.003G022600, Gorai.003G023300, Gorai.003G027500, Gorai.003G034300, Gorai.003G039400, Gorai.003G039700, Gorai.003G039800, Gorai.003G039900, Gorai.003G043500, Gorai.003G044900, Gorai.003G047400, Gorai.003G048400, Gorai.003G054700, Gorai.003G058700,
Gorai.003G070700, Gorai.003G073900, Gorai.003G083100, Gorai.003G090100, Gorai.003G090200, Gorai.003G090400, Gorai.003G091800, Gorai.003G093400, Gorai.003G098000, Gorai.003G098100, Gorai.003G100400, Gorai.003G112900, Gorai.003G114600, Gorai.003G119000, Gorai.003G121600, Gorai.003G125900, Gorai.003G129800, Gorai.003G142400, Gorai.003G144100, Gorai.003G144800, Gorai.003G152700, Gorai.003G153400, Gorai.003G154600, Gorai.003G160100, Gorai.003G162200,
Gorai.003G169600, Gorai.003G171900, Gorai.003G178600, Gorai.004G016200, Gorai.004G016900, Gorai.004G030000, Gorai.004G030100, Gorai.004G033400, Gorai.004G037000, Gorai.004G039700, Gorai.004G052900, Gorai.004G053800, Gorai.004G060700, Gorai.004G061400, Gorai.004G061500, Gorai.004G063800, Gorai.004G066400, Gorai.004G067800, Gorai.004G071900, Gorai.004G072900, Gorai.004G073500, Gorai.004G074100, Gorai.004G083100, Gorai.004G087400, Gorai.004G099300,
Gorai.004G100900, Gorai.004G104000, Gorai.004G110100, Gorai.004G128900, Gorai.004G129500, Gorai.004G135000, Gorai.004G156000, Gorai.004G160700, Gorai.004G161700, Gorai.004G161900, Gorai.004G164200, Gorai.004G164700, Gorai.004G166800, Gorai.004G174900, Gorai.004G176100, Gorai.004G181200, Gorai.004G181900, Gorai.004G184100, Gorai.004G194600, Gorai.004G198400, Gorai.004G207700, Gorai.004G210100, Gorai.004G213400, Gorai.004G214000, Gorai.004G221600,
Gorai.004G221800, Gorai.004G224800, Gorai.004G229300, Gorai.004G230700, Gorai.004G232200, Gorai.004G233200, Gorai.004G234200, Gorai.004G234800, Gorai.004G235900, Gorai.004G242300, Gorai.004G242500, Gorai.004G245100, Gorai.004G249500, Gorai.004G250600, Gorai.004G251800, Gorai.004G264400, Gorai.004G265600, Gorai.004G267900, Gorai.004G269900, Gorai.004G270800, Gorai.004G273100, Gorai.004G274500, Gorai.004G277400, Gorai.004G278100, Gorai.004G279000,
Gorai.004G287000, Gorai.004G293500, Gorai.005G006300, Gorai.005G018000, Gorai.005G018400, Gorai.005G027700, Gorai.005G036100, Gorai.005G037000, Gorai.005G037600, Gorai.005G047300, Gorai.005G048300, Gorai.005G054600, Gorai.005G062000, Gorai.005G063300, Gorai.005G068100, Gorai.005G069400, Gorai.005G069900, Gorai.005G071400, Gorai.005G074300, Gorai.005G077100, Gorai.005G083200, Gorai.005G085100, Gorai.005G085900, Gorai.005G088300, Gorai.005G090500,
Gorai.005G102600, Gorai.005G111600, Gorai.005G115700, Gorai.005G130600, Gorai.005G148600, Gorai.005G153700, Gorai.005G157700, Gorai.005G160100, Gorai.005G164200, Gorai.005G165200, Gorai.005G168900, Gorai.005G179100, Gorai.005G180700, Gorai.005G185500, Gorai.005G185800, Gorai.005G186500, Gorai.005G189100, Gorai.005G190700, Gorai.005G193700, Gorai.005G202100, Gorai.005G204500, Gorai.005G204900, Gorai.005G207600, Gorai.005G208000, Gorai.005G217800,
Gorai.005G219100, Gorai.005G224300, Gorai.005G227000, Gorai.005G229400, Gorai.005G230000, Gorai.005G233600, Gorai.005G241200, Gorai.005G241700, Gorai.005G245900, Gorai.005G251400, Gorai.005G251900, Gorai.005G256200, Gorai.005G266600, Gorai.006G003600, Gorai.006G005600, Gorai.006G007400, Gorai.006G013800, Gorai.006G015400, Gorai.006G019000, Gorai.006G019800, Gorai.006G020000, Gorai.006G020800, Gorai.006G021700, Gorai.006G024400, Gorai.006G026800,
Gorai.006G029200, Gorai.006G030300, Gorai.006G030800, Gorai.006G037500, Gorai.006G051000, Gorai.006G053000, Gorai.006G054300, Gorai.006G057700, Gorai.006G062600, Gorai.006G066600, Gorai.006G076600, Gorai.006G079400, Gorai.006G079600, Gorai.006G109900, Gorai.006G112000, Gorai.006G134300, Gorai.006G134600, Gorai.006G136200, Gorai.006G143400, Gorai.006G148300, Gorai.006G153100, Gorai.006G156500, Gorai.006G160200, Gorai.006G164000, Gorai.006G164500,
Gorai.006G165000, Gorai.006G165500, Gorai.006G166700, Gorai.006G169300, Gorai.006G169800, Gorai.006G172400, Gorai.006G180800, Gorai.006G186300, Gorai.006G186600, Gorai.006G188200, Gorai.006G188600, Gorai.006G194700, Gorai.006G197200, Gorai.006G204300, Gorai.006G204700, Gorai.006G206200, Gorai.006G211100, Gorai.006G211800, Gorai.006G213700, Gorai.006G218900, Gorai.006G229400, Gorai.006G233800, Gorai.006G233900, Gorai.006G235500, Gorai.006G241000,
Gorai.006G241100, Gorai.006G241400, Gorai.006G257200, Gorai.006G258900, Gorai.006G259500, Gorai.006G260700, Gorai.007G001800, Gorai.007G014700, Gorai.007G019000, Gorai.007G025000, Gorai.007G025700, Gorai.007G029400, Gorai.007G052000, Gorai.007G056100, Gorai.007G059100, Gorai.007G065100, Gorai.007G069400, Gorai.007G072400, Gorai.007G074300, Gorai.007G077000, Gorai.007G077300, Gorai.007G086900, Gorai.007G091100, Gorai.007G092000, Gorai.007G095200,
Gorai.007G105800, Gorai.007G109600, Gorai.007G112000, Gorai.007G114800, Gorai.007G120700, Gorai.007G124700, Gorai.007G126600, Gorai.007G127500, Gorai.007G135100, Gorai.007G136300, Gorai.007G137500, Gorai.007G147500, Gorai.007G150100, Gorai.007G167500, Gorai.007G177100, Gorai.007G177300, Gorai.007G177600, Gorai.007G178000, Gorai.007G186200, Gorai.007G189600, Gorai.007G189700, Gorai.007G192300, Gorai.007G205500, Gorai.007G207100, Gorai.007G207400,
Gorai.007G210500, Gorai.007G210900, Gorai.007G211100, Gorai.007G212200, Gorai.007G212900, Gorai.007G219000, Gorai.007G223300, Gorai.007G232200, Gorai.007G235900, Gorai.007G249500, Gorai.007G255900, Gorai.007G263400, Gorai.007G278800, Gorai.007G280800, Gorai.007G282800, Gorai.007G284100, Gorai.007G293600, Gorai.007G298700, Gorai.007G305600, Gorai.007G306100, Gorai.007G312900, Gorai.007G321500, Gorai.007G327100, Gorai.007G332200, Gorai.007G347400,
Gorai.007G350100, Gorai.007G350600, Gorai.007G363700, Gorai.007G367200, Gorai.007G369900, Gorai.007G378500, Gorai.007G378600, Gorai.008G000100, Gorai.008G001000, Gorai.008G003300, Gorai.008G004100, Gorai.008G010700, Gorai.008G011000, Gorai.008G028100, Gorai.008G030300, Gorai.008G039000, Gorai.008G051600, Gorai.008G058400, Gorai.008G061200, Gorai.008G067200, Gorai.008G068300, Gorai.008G073700, Gorai.008G074600, Gorai.008G078100, Gorai.008G085500,
Gorai.008G096800, Gorai.008G105500, Gorai.008G108900, Gorai.008G112400, Gorai.008G113200, Gorai.008G113900, Gorai.008G115800, Gorai.008G117600, Gorai.008G118700, Gorai.008G129400, Gorai.008G135000, Gorai.008G136700, Gorai.008G138000, Gorai.008G147600, Gorai.008G151100, Gorai.008G153000, Gorai.008G153700, Gorai.008G156800, Gorai.008G157400, Gorai.008G161900, Gorai.008G162000, Gorai.008G163200, Gorai.008G166200, Gorai.008G172600, Gorai.008G174400,
Gorai.008G178000, Gorai.008G178500, Gorai.008G179500, Gorai.008G180000, Gorai.008G184700, Gorai.008G185000, Gorai.008G190100, Gorai.008G191500, Gorai.008G192600, Gorai.008G206900, Gorai.008G207500, Gorai.008G209200, Gorai.008G209900, Gorai.008G215500, Gorai.008G216800, Gorai.008G219500, Gorai.008G228000, Gorai.008G241000, Gorai.008G243300, Gorai.008G243500, Gorai.008G247500, Gorai.008G249700, Gorai.008G251600, Gorai.008G255700, Gorai.008G259200,
Gorai.008G265400, Gorai.008G267800, Gorai.008G269500, Gorai.008G270700, Gorai.008G276600, Gorai.008G277600, Gorai.008G278900, Gorai.008G281400, Gorai.008G288800, Gorai.008G289800, Gorai.008G290600, Gorai.008G291600, Gorai.008G296100, Gorai.008G297000, Gorai.009G000300, Gorai.009G001800, Gorai.009G010600, Gorai.009G019300, Gorai.009G025900, Gorai.009G026400, Gorai.009G031100, Gorai.009G035500, Gorai.009G035600, Gorai.009G046800, Gorai.009G049000,
Gorai.009G058100, Gorai.009G061500, Gorai.009G065900, Gorai.009G066700, Gorai.009G067700, Gorai.009G071400, Gorai.009G071600, Gorai.009G078400, Gorai.009G078600, Gorai.009G079800, Gorai.009G094000, Gorai.009G094300, Gorai.009G100800, Gorai.009G102400, Gorai.009G103400, Gorai.009G104600, Gorai.009G112400, Gorai.009G113400, Gorai.009G116300, Gorai.009G125500, Gorai.009G126500, Gorai.009G130500, Gorai.009G130900, Gorai.009G138000, Gorai.009G140600,
Gorai.009G142200, Gorai.009G143900, Gorai.009G145800, Gorai.009G146200, Gorai.009G146500, Gorai.009G148200, Gorai.009G149600, Gorai.009G157600, Gorai.009G162300, Gorai.009G162900, Gorai.009G165600, Gorai.009G186300, Gorai.009G187100, Gorai.009G189300, Gorai.009G194700, Gorai.009G198900, Gorai.009G215600, Gorai.009G218500, Gorai.009G220900, Gorai.009G224600, Gorai.009G225100, Gorai.009G245000, Gorai.009G254200, Gorai.009G254600, Gorai.009G264300,
Gorai.009G265000, Gorai.009G267400, Gorai.009G273900, Gorai.009G276300, Gorai.009G277100, Gorai.009G286500, Gorai.009G293700, Gorai.009G296000, Gorai.009G299500, Gorai.009G300100, Gorai.009G300200, Gorai.009G300300, Gorai.009G300400, Gorai.009G300700, Gorai.009G300800, Gorai.009G326600, Gorai.009G330400, Gorai.009G333000, Gorai.009G335700, Gorai.009G336800, Gorai.009G350400, Gorai.009G362200, Gorai.009G362300, Gorai.009G363700, Gorai.009G366100,
Gorai.009G367100, Gorai.009G367200, Gorai.009G370600, Gorai.009G371000, Gorai.009G385900, Gorai.009G386600, Gorai.009G396200, Gorai.009G399700, Gorai.009G416100, Gorai.009G417700, Gorai.009G421300, Gorai.009G421500, Gorai.009G423500, Gorai.009G423900, Gorai.009G426600, Gorai.009G428600, Gorai.009G441300, Gorai.009G445200, Gorai.009G454900, Gorai.009G455300, Gorai.010G000800, Gorai.010G010500, Gorai.010G012700, Gorai.010G015400, Gorai.010G021400,
Gorai.010G026200, Gorai.010G029900, Gorai.010G030500, Gorai.010G037700, Gorai.010G040900, Gorai.010G041100, Gorai.010G041500, Gorai.010G041800, Gorai.010G045200, Gorai.010G057500, Gorai.010G068100, Gorai.010G068800, Gorai.010G069200, Gorai.010G070700, Gorai.010G076000, Gorai.010G077200, Gorai.010G079900, Gorai.010G083700, Gorai.010G087900, Gorai.010G090000, Gorai.010G094100, Gorai.010G094200, Gorai.010G094700, Gorai.010G097100, Gorai.010G099500,
Gorai.010G105800, Gorai.010G111800, Gorai.010G115000, Gorai.010G131700, Gorai.010G134000, Gorai.010G138800, Gorai.010G147900, Gorai.010G151400, Gorai.010G154300, Gorai.010G156000, Gorai.010G162500, Gorai.010G165100, Gorai.010G165900, Gorai.010G170200, Gorai.010G179600, Gorai.010G187200, Gorai.010G187500, Gorai.010G190400, Gorai.010G217200, Gorai.010G217300, Gorai.010G217800, Gorai.010G218400, Gorai.010G220600, Gorai.010G239200, Gorai.010G244800,
Gorai.010G244900, Gorai.010G245900, Gorai.010G248000, Gorai.011G002100, Gorai.011G004400, Gorai.011G008400, Gorai.011G013200, Gorai.011G016700, Gorai.011G018800, Gorai.011G025700, Gorai.011G027000, Gorai.011G028100, Gorai.011G032700, Gorai.011G032800, Gorai.011G033100, Gorai.011G034600, Gorai.011G039200, Gorai.011G047200, Gorai.011G053300, Gorai.011G053400, Gorai.011G053900, Gorai.011G061600, Gorai.011G066900, Gorai.011G071000, Gorai.011G072300,
Gorai.011G086600, Gorai.011G087200, Gorai.011G091600, Gorai.011G093200, Gorai.011G095800, Gorai.011G100000, Gorai.011G105100, Gorai.011G109500, Gorai.011G112000, Gorai.011G112100, Gorai.011G126500, Gorai.011G127500, Gorai.011G128300, Gorai.011G134400, Gorai.011G137700, Gorai.011G138100, Gorai.011G146100, Gorai.011G148500, Gorai.011G166600, Gorai.011G168800, Gorai.011G174400, Gorai.011G181300, Gorai.011G192800, Gorai.011G192900, Gorai.011G193100,
Gorai.011G195500, Gorai.011G196000, Gorai.011G201900, Gorai.011G213400, Gorai.011G214800, Gorai.011G218500, Gorai.011G224700, Gorai.011G224800, Gorai.011G228200, Gorai.011G239100, Gorai.011G243300, Gorai.011G259400, Gorai.011G260200, Gorai.011G262500, Gorai.011G262600, Gorai.011G266300, Gorai.011G287300, Gorai.011G289700, Gorai.011G291200, Gorai.011G293400, Gorai.011G293500, Gorai.011G293800, Gorai.012G005900, Gorai.012G007000, Gorai.012G009400,
Gorai.012G010200, Gorai.012G010300, Gorai.012G023500, Gorai.012G029000, Gorai.012G035900, Gorai.012G036600, Gorai.012G046400, Gorai.012G055100, Gorai.012G062900, Gorai.012G068900, Gorai.012G070600, Gorai.012G071700, Gorai.012G082500, Gorai.012G082600, Gorai.012G087500, Gorai.012G089500, Gorai.012G105000, Gorai.012G113100, Gorai.012G117800, Gorai.012G123300, Gorai.012G123600, Gorai.012G126400, Gorai.012G138200, Gorai.012G138400, Gorai.012G141300,
Gorai.012G141500, Gorai.012G144200, Gorai.012G144600, Gorai.012G153700, Gorai.012G161600, Gorai.012G167500, Gorai.012G170300, Gorai.012G178900, Gorai.012G186500, Gorai.012G186800, Gorai.013G003900, Gorai.013G004900, Gorai.013G013600, Gorai.013G013800, Gorai.013G022500, Gorai.013G025300, Gorai.013G029400, Gorai.013G032500, Gorai.013G041800, Gorai.013G041900, Gorai.013G042000, Gorai.013G042100, Gorai.013G045800, Gorai.013G056900, Gorai.013G060800,
Gorai.013G066600, Gorai.013G069100, Gorai.013G072100, Gorai.013G075200, Gorai.013G078800, Gorai.013G080100, Gorai.013G083600, Gorai.013G091000, Gorai.013G093900, Gorai.013G103600, Gorai.013G103900, Gorai.013G104300, Gorai.013G106300, Gorai.013G109900, Gorai.013G116300, Gorai.013G119700, Gorai.013G144600, Gorai.013G147000, Gorai.013G150000, Gorai.013G151000, Gorai.013G152100, Gorai.013G152300, Gorai.013G155200, Gorai.013G156800, Gorai.013G159000,
Gorai.013G175400, Gorai.013G176400, Gorai.013G182300, Gorai.013G188700, Gorai.013G189000, Gorai.013G197600, Gorai.013G202500, Gorai.013G205200, Gorai.013G206000, Gorai.013G206200, Gorai.013G208400, Gorai.013G211900, Gorai.013G214600, Gorai.013G219400, Gorai.013G223300, Gorai.013G223400, Gorai.013G226400, Gorai.013G227600, Gorai.013G238400, Gorai.013G239400, Gorai.013G240100, Gorai.013G242100, Gorai.013G244700, Gorai.013G244800, Gorai.013G245000,
Gorai.013G246600, Gorai.013G253800, Gorai.013G270100, Gorai.013G272000, Gorai.N001300, Gorai.N005000, Gorai.N006900, Gorai.N009300, Gorai.N012100, Gorai.N018500, Gorai.N019500, Gorai.N021100, Gorai.N024800, Gorai.N026400, Gorai.N028100, Gorai.N028200
